Propanoate metabolism - Candidatus Kinetoplastidibacterium stringomonadis
KEGG pathway kon00640
Organism: Candidatus Kinetoplastidibacterium stringomonadis (Prokaryotes > Bacteria > Betaproteobacteria > Kinetoplastidibacterium)
The steps and any description are KEGG's general ones. This genome's genes are matched to them by orthology.
Class: Metabolism > Carbohydrate metabolism

[Reactions]
Propanoyl-CoA <=> Propionyladenylate. Propionyladenylate + CoA <=> AMP + Propanoyl-CoA (R00926, EC 6.2.1.1). Catalysed by acetyl-CoA synthetase: CONE_0690.
Propionyladenylate <=> Propanoate. ATP + Propanoate <=> Diphosphate + Propionyladenylate (R01354, EC 6.2.1.1). Catalysed by acetyl-CoA synthetase: CONE_0690.
Enzyme N6-(dihydrolipoyl)lysine => Enzyme N6-(lipoyl)lysine. Enzyme N6-(dihydrolipoyl)lysine + NAD+ <=> Enzyme N6-(lipoyl)lysine + NADH + H+ (R07618, EC 1.8.1.4). Catalysed by dihydrolipoyl dehydrogenase: CONE_0528, CONE_0680.
Acetyl-CoA => Malonyl-CoA. ATP + Acetyl-CoA + HCO3- <=> ADP + Orthophosphate + Malonyl-CoA (R00742, EC 6.4.1.2). Catalysed by acetyl-CoA carboxylase, biotin carboxylase subunit: CONE_0043; acetyl-CoA carboxylase carboxyl transferase subunit alpha: CONE_0382; acetyl-CoA carboxylase carboxyl transferase subunit beta: CONE_0719; acetyl-CoA carboxylase biotin carboxyl carrier protein: CONE_0044.
Succinate <=> Succinyl-CoA. ATP + Succinate + CoA <=> ADP + Orthophosphate + Succinyl-CoA (R00405, EC 6.2.1.5). Catalysed by succinyl-CoA synthetase alpha subunit: CONE_0426; succinyl-CoA synthetase beta subunit: CONE_0425.
2-Hydroxybutanoic acid <=> 2-Oxobutanoate. 2-Hydroxybutanoic acid + NAD+ <=> 2-Oxobutanoate + NADH + H+ (R01000, EC 1.1.1.27). Catalysed by L-lactate dehydrogenase: CONE_0090.
